Organism: Marilutibacter spongiae. Proteins placed by automatic annotation (unreviewed entries).

Sub-pathway: S-adenosylmethioninamine from S-adenosyl-L-methionine
Step 1 of 1: adenosylmethionine decarboxylase (EC 4.1.1.50). Genes: speD (H4F98_00295, A0A7W3TIL4)
  S-adenosyl-L-methionine + H(+) = S-adenosyl 3-(methylsulfanyl)propylamine + CO2 [RHEA:15981]

Pathway: S-adenosylmethioninamine biosynthesis (amine and polyamine biosynthesis) in Marilutibacter spongiae.
